Fatty Acid Metabolism in Mycobacterium celeriflavum DSM 46765
Subsystem of EMBL GEMs Mycobacterium celeriflavum DSM 46765, a genome-scale metabolic model of Mycobacterium celeriflavum DSM 46765. It holds 11 reactions and 8 genes.
The model file names no subsystems; reactions are grouped by the subsystem or pathway that their identifiers have in BiGG, VMH, KEGG or MetaCyc, so a group may be only a fragment of its pathway.

- H+ + Nicotinamide adenine dinucleotide phosphate - reduced + O2 + Palmitoyl-CoA (n-C16:0CoA) → 2 H2O + Hexadecenoyl-CoA (n-C16:1CoA) + Nicotinamide adenine dinucleotide phosphate in the cytosol. Palmitoyl CoA desaturase  n C160CoA   n C161CoA (EC 1.14.19.1), encoded by WP_083004913.1.
- H+ + Nicotinamide adenine dinucleotide phosphate - reduced + O2 + Stearoyl-CoA (n-C18:0CoA) → 2 H2O + Nicotinamide adenine dinucleotide phosphate + Octadecenoyl-CoA (n-C18:1CoA) in the cytosol. Stearoyl CoA desaturase  n C180CoA   n C181CoA (EC 1.14.19.1), encoded by WP_067214193.1 or WP_067221459.1.
- ATP + 7 Coenzyme A + 6 Flavin adenine dinucleotide oxidized + 6 H2O + 6 Nicotinamide adenine dinucleotide + Tetradecanoate (n-C14:0) → 7 Acetyl-CoA + AMP + 6 Flavin adenine dinucleotide reduced + 6 H+ + 6 Nicotinamide adenine dinucleotide - reduced + Diphosphate in the cytosol. Fatty acid oxidation (tetradecanoate), encoded by WP_083004118.1 and WP_083005450.1 and WP_083005453.1 and WP_083006754.1.
- ATP + 9 Coenzyme A + 7 Flavin adenine dinucleotide oxidized + 8 H2O + 8 Nicotinamide adenine dinucleotide + Octadecenoate (n-C18:1) → 9 Acetyl-CoA + AMP + 7 Flavin adenine dinucleotide reduced + 8 H+ + 8 Nicotinamide adenine dinucleotide - reduced + Diphosphate in the cytosol. FAO10, encoded by WP_083004118.1 and WP_083005450.1 and WP_083005453.1 and WP_083006754.1.
- ATP + 8 Coenzyme A + 6 Flavin adenine dinucleotide oxidized + 7 H2O + Hexadecenoate (n-C16:1) + 7 Nicotinamide adenine dinucleotide → 8 Acetyl-CoA + AMP + 6 Flavin adenine dinucleotide reduced + 7 H+ + 7 Nicotinamide adenine dinucleotide - reduced + Diphosphate in the cytosol. FAO11, encoded by WP_083004118.1 and WP_083005450.1 and WP_083005453.1 and WP_083006754.1.
- H+ + Malonyl-CoA → Acetyl-CoA + CO2 in the cytosol. Malonyl-CoA Decarboxylase cytoplasmic (EC 4.1.1.9), encoded by WP_083002049.1.
- H2O + Phosphatidylethanolamine (dihexadecanoyl, n-C16:0) → 2-Acyl-sn-glycero-3-phosphoethanolamine (n-C16:0) + H+ + Hexadecanoate (n-C16:0) in the cytosol. PLIPA1E160 (EC 3.1.1.32), no gene assigned.
- ATP + 8 Coenzyme A + 7 Flavin adenine dinucleotide oxidized + 7 H2O + Hexadecanoate (n-C16:0) + 7 Nicotinamide adenine dinucleotide → 8 Acetyl-CoA + AMP + 7 Flavin adenine dinucleotide reduced + 7 H+ + 7 Nicotinamide adenine dinucleotide - reduced + Diphosphate in the cytosol. Fatty acid oxidation (n-C16:0), encoded by WP_083004118.1 and WP_083005450.1 and WP_083005453.1 and WP_083006754.1.
- H2O + Phosphatidylethanolamine (dioctadecanoyl, n-C18:0) → 2-Acyl-sn-glycero-3-phosphoethanolamine (n-C18:0) + H+ + Octadecanoate (n-C18:0) in the cytosol. PLIPA1E180 (EC 3.1.1.32), no gene assigned.
- ATP + 9 Coenzyme A + 8 Flavin adenine dinucleotide oxidized + 8 H2O + 8 Nicotinamide adenine dinucleotide + Octadecanoate (n-C18:0) → 9 Acetyl-CoA + AMP + 8 Flavin adenine dinucleotide reduced + 8 H+ + 8 Nicotinamide adenine dinucleotide - reduced + Diphosphate in the cytosol. Fatty acid oxidation (octadecanoate), encoded by WP_083004118.1 and WP_083005450.1 and WP_083005453.1 and WP_083006754.1.
- 3 H+ + Malonyl-CoA + 2 Nicotinamide adenine dinucleotide phosphate - reduced + Octadecanoate (n-C18:0) → CO2 + Coenzyme A + H2O + 2 Nicotinamide adenine dinucleotide phosphate + Arachidic acid in the cytosol. FAS200, no gene assigned.